Aromatic amino acid biosynthesis in Candidatus Pristimantibacillus lignocellulolyticus

Genome GCA_023639215.1 (Bacilli); 17 of 23 orthologous groups present.

- AroGA, 3-deoxy-D-arabino-heptulosonate 7-phosphate (DAHP) synthase (COG2876; EC 2.5.1.54): NAG76_00225 (URN94722.1, 354 aa)
  D-erythrose 4-phosphate + phosphoenolpyruvate + H2O = 7-phospho-2-dehydro-3-deoxy-D-arabino-heptonate + phosphate
- AroB, 3-dehydroquinate synthetase (COG0337; EC 4.2.3.4): NAG76_20215 (URN94122.1, 364 aa)
  7-phospho-2-dehydro-3-deoxy-D-arabino-heptonate = 3-dehydroquinate + phosphate
- AroQ, 3-dehydroquinate dehydratase (COG0757; EC 4.2.1.10): NAG76_21015 (URN94272.1, 148 aa)
  3-dehydroquinate = 3-dehydroshikimate + H2O
- AroE, Shikimate 5-dehydrogenase (COG0169; EC 1.1.1.25): NAG76_14555 (URN96848.1, 288 aa)
  shikimate + NADP(+) = 3-dehydroshikimate + NADPH + H(+)
- AroK, Shikimate kinase (COG0703; EC 2.7.1.71): NAG76_13535 (URN92864.1, 196 aa), NAG76_15505 (URN93229.1, 177 aa)
  shikimate + ATP = 3-phosphoshikimate + ADP + H(+)
- AroA, 5-enolpyruvylshikimate-3-phosphate synthase (COG0128; EC 2.5.1.19): NAG76_15510 (URN93230.1, 433 aa)
  3-phosphoshikimate + phosphoenolpyruvate = 5-O-(1-carboxyvinyl)-3-phosphoshikimate + phosphate
- AroC, Chorismate synthase (COG0082; EC 4.2.3.5): NAG76_17320 (URN93577.1, 351 aa), NAG76_20220 (URN94123.1, 389 aa)
  5-O-(1-carboxyvinyl)-3-phosphoshikimate = chorismate + phosphate
- AroH, Chorismate mutase AroH (COG4401; EC 5.4.99.5): NAG76_20210 (URN94121.1, 122 aa)
  chorismate = prephenate
- PheA2, Prephenate dehydratase (COG0077; EC 4.2.1.51): NAG76_13790 (URN92914.1, 290 aa), NAG76_18315 (URN93763.1, 275 aa)
  prephenate + H(+) = 3-phenylpyruvate + CO2 + H2O
- TyrA, Prephenate dehydrogenase (COG0287; EC 1.3.1.12): NAG76_20170 (URN94113.1, 363 aa)
  prephenate + NAD(+) = 3-(4-hydroxyphenyl)pyruvate + CO2 + NADH
- TrpE, Anthranilate/para-aminobenzoate synthases component I (COG0147): NAG76_07160 (URN96005.1, 532 aa), NAG76_20205 (URN94120.1, 515 aa)
- PabA, Anthranilate/para-aminobenzoate synthase component II (glutamine amidotransferase) (COG0512): NAG76_07165 (URN96006.1, 191 aa)
- TrpD, Anthranilate phosphoribosyltransferase glycosyltransferase domain (COG0547; EC 2.4.2.18): NAG76_20200 (URN94119.1, 347 aa)
  N-(5-phospho-beta-D-ribosyl)anthranilate + diphosphate = 5-phospho-alpha-D-ribose 1-diphosphate + anthranilate
- TrpF, Phosphoribosylanthranilate isomerase (COG0135; EC 5.3.1.24): NAG76_20190 (URN94117.1, 233 aa)
  N-(5-phospho-beta-D-ribosyl)anthranilate = 1-(2-carboxyphenylamino)-1-deoxy-D-ribulose 5-phosphate
- TrpC, Indole-3-glycerol phosphate synthase (COG0134; EC 4.1.1.48): NAG76_20195 (URN94118.1, 266 aa)
  1-(2-carboxyphenylamino)-1-deoxy-D-ribulose 5-phosphate + H(+) = (1S,2R)-1-C-(indol-3-yl)glycerol 3-phosphate + CO2 + H2O
- TrpA, Tryptophan synthase alpha chain (COG0159; EC 4.2.1.20): NAG76_20180 (URN94115.1, 268 aa)
  (1S,2R)-1-C-(indol-3-yl)glycerol 3-phosphate + L-serine = D-glyceraldehyde 3-phosphate + L-tryptophan + H2O
- TrpB, Tryptophan synthase beta chain (COG0133; EC 4.2.1.20): NAG76_06665 (URN96780.1, 387 aa), NAG76_20185 (URN94116.1, 403 aa)
  (1S,2R)-1-C-(indol-3-yl)glycerol 3-phosphate + L-serine = D-glyceraldehyde 3-phosphate + L-tryptophan + H2O
Not found in this genome: AroG1 (COG0722), AroG2 (COG3200), AroD (COG0710), AroK2 (COG1685), PheA (COG1605), TrpB2 (COG1350)
